A KEGG organism pathway
Organism: Thioalkalivibrio sulfidiphilus (Prokaryotes > Bacteria > other Gammaproteobacteria > Thioalkalivibrio)
Derived from the reference map by orthology, which does not show that the pathway is active here.

## Reaction sequence 1
(1) L-Aspartate => Iminoaspartate. L-Aspartate + Oxygen <=> Iminoaspartate + Hydrogen peroxide (R00481, EC 1.4.3.16). Catalysed by L-aspartate oxidase: Tgr7_1082.
(2) Iminoaspartate => Quinolinate. Quinolinate + 2 H2O + Orthophosphate <=> Iminoaspartate + Glycerone phosphate (R04292, EC 2.5.1.72). Catalysed by quinolinate synthase: Tgr7_3071.
(3) Quinolinate => Nicotinate D-ribonucleotide. Nicotinate D-ribonucleotide + Diphosphate + CO2 <=> Quinolinate + 5-Phospho-alpha-D-ribose 1-diphosphate (R03348, EC 2.4.2.19). Catalysed by nicotinate-nucleotide pyrophosphorylase (carboxylating): Tgr7_0798.
(4) Nicotinate D-ribonucleotide <=> Deamino-NAD+. ATP + Nicotinate D-ribonucleotide <=> Diphosphate + Deamino-NAD+ (R03005, EC 2.7.7.18). Catalysed by nicotinate-nucleotide adenylyltransferase: Tgr7_2275.
(5) Deamino-NAD+ => NAD+. ATP + Deamino-NAD+ + Ammonia <=> AMP + Diphosphate + NAD+ (R00189, EC 6.3.1.5). Catalysed by NAD+ synthase: Tgr7_2382. Alternatively: ATP + Deamino-NAD+ + L-Glutamine + H2O <=> AMP + Diphosphate + NAD+ + L-Glutamate (R00257, EC 6.3.5.1). Catalysed by NAD+ synthase (glutamine-hydrolysing): Tgr7_0811.

## Further reactions
* Succinate semialdehyde => Succinate. Succinate semialdehyde + NAD+ + H2O <=> Succinate + NADH + H+ (R00713, EC 1.2.1.16). Catalysed by succinate-semialdehyde dehydrogenase / glutarate-semialdehyde dehydrogenase: Tgr7_0333.
* Succinate semialdehyde => Succinate. Succinate semialdehyde + NADP+ + H2O <=> Succinate + NADPH + H+ (R00714, EC 1.2.1.16, 1.2.1.79). Catalysed by succinate-semialdehyde dehydrogenase / glutarate-semialdehyde dehydrogenase: Tgr7_0333.
* Nicotinate D-ribonucleotide <=> Nicotinate. Nicotinate D-ribonucleotide + Diphosphate + ADP + Orthophosphate <=> Nicotinate + 5-Phospho-alpha-D-ribose 1-diphosphate + ATP + H2O + H+ (R01724, EC 6.3.4.21). Catalysed by nicotinate phosphoribosyltransferase: Tgr7_0122.
* Nicotinate D-ribonucleotide => Nicotinate D-ribonucleoside. Nicotinate D-ribonucleotide + H2O <=> Nicotinate D-ribonucleoside + Orthophosphate (R03346, EC 3.1.3.5). Catalysed by 5'/3'-nucleotidase: Tgr7_1432; 5'-nucleotidase / UDP-sugar diphosphatase: Tgr7_2431.
* Deamino-NAD+ => Nicotinate D-ribonucleotide. Deamino-NAD+ + H2O <=> AMP + Nicotinate D-ribonucleotide (R03004, EC 3.6.1.9). Catalysed by nucleoside triphosphate diphosphatase: Tgr7_2504.
* Nicotinamide => Nicotinate. Nicotinamide + H2O <=> Nicotinate + Ammonia (R01268, EC 3.5.1.19). Catalysed by nicotinamidase/pyrazinamidase: Tgr7_0123.
* NAD+ => Nicotinamide D-ribonucleotide. NAD+ + H2O <=> AMP + Nicotinamide D-ribonucleotide (R00103, EC 3.6.1.9). Catalysed by nucleoside triphosphate diphosphatase: Tgr7_2504.
* Nicotinamide D-ribonucleotide <=> NAD+. ATP + Nicotinamide D-ribonucleotide <=> Diphosphate + NAD+ (R00137, EC 2.7.7.18). Catalysed by nicotinate-nucleotide adenylyltransferase: Tgr7_2275.
* NAD+ => NADP+. ATP + NAD+ <=> ADP + NADP+ (R00104, EC 2.7.1.23). Catalysed by NAD+ kinase: Tgr7_0969.
* NAD+ <=> NADP+. NADPH + NAD+ + H+ <=> NADP+ + NADH + H+ (R13176, EC 7.1.1.1). Catalysed by proton-translocating NAD(P)+ transhydrogenase subunit alpha: Tgr7_0268, Tgr7_0269; proton-translocating NAD(P)+ transhydrogenase subunit beta: Tgr7_0270.
* Nicotinamide D-ribonucleotide => Nicotinate D-ribonucleotide. Nicotinamide D-ribonucleotide + H2O <=> Nicotinate D-ribonucleotide + Ammonia (R02322, EC 3.5.1.42). Catalysed by nicotinamide-nucleotide amidase: Tgr7_1285.
* Nicotinamide D-ribonucleotide => Nicotinamide-beta-riboside. Nicotinamide D-ribonucleotide + H2O <=> Nicotinamide-beta-riboside + Orthophosphate (R02323, EC 3.1.3.5). Catalysed by 5'/3'-nucleotidase: Tgr7_1432; 5'-nucleotidase / UDP-sugar diphosphatase: Tgr7_2431.

The pathway described above: Nicotinate and nicotinamide metabolism - Thioalkalivibrio sulfidiphilus
KEGG pathway tgr00760
Class: Metabolism > Metabolism of cofactors and vitamins

## Modules complete in this genome
* NAD biosynthesis, aspartate => quinolinate => NAD (M00115)
